Pathway: Streptomycin biosynthesis - Vreelandella aquamarina Althf1
KEGG pathway haxi00521
Organism: Vreelandella aquamarina Althf1 (Prokaryotes > Bacteria > other Gammaproteobacteria > Vreelandella)
Derived from the reference map by orthology, which does not show that the pathway is active here.
Class: Metabolism > Biosynthesis of other secondary metabolites

Streptomycin is an aminocyclitol-aminoglycoside antibiotic produced by Streptomyces griseus. Streptomycin consists of aminocyclitol (streptidine), 6-deoxyhexose (streptose), and N-methyl-L-glucosamine moieties, which are formed by independent biosynthetic pathways. All of the moieties are derived from D-glucose. The streptidine moiety is synthesized via myo-inositol, which is then oxidized at C-1 and transaminated to give scyllo-inosamine. After phosphorylation, the compound is transamidinated by arginine. The same procedure is repeated at the C-3 position. The streptose moiety is made from D-glucose via a dTDP-glucose pathway. The exact biosynthetic route for the N-methyl-L-glucosamine moiety is unknown, though the biosynthetic gene cluster have been proposed.

dTDP-L-Rha biosynthesis, Glc-1P => dTDP-L-Rha (module M00793, complete in this genome)
(1) D-Glucose 1-phosphate => dTDP-glucose. dTTP + D-Glucose 1-phosphate <=> Diphosphate + dTDP-glucose (R02328, EC 2.7.7.24). Catalysed by glucose-1-phosphate thymidylyltransferase: rffH (HAALTHF_28130n).
(2) dTDP-glucose => dTDP-4-oxo-6-deoxy-D-glucose. dTDP-glucose <=> dTDP-4-oxo-6-deoxy-D-glucose + H2O (R06513, EC 4.2.1.46). Catalysed by dTDP-glucose 4,6-dehydratase: HAALTHF_28060n, HAALTHF_28070n.
(3) dTDP-4-oxo-6-deoxy-D-glucose <=> dTDP-4-dehydro-beta-L-rhamnose (R06514, EC 5.1.3.13). Catalysed by dTDP-4-dehydrorhamnose 3,5-epimerase: HAALTHF_28140n.
(4) dTDP-4-dehydro-beta-L-rhamnose => dTDP-L-rhamnose. dTDP-L-rhamnose + NADP+ <=> dTDP-4-dehydro-beta-L-rhamnose + NADPH + H+ (R02777, EC 1.1.1.133). Catalysed by dTDP-4-dehydrorhamnose reductase: HAALTHF_28110n, HAALTHF_28120n.

Further reactions
* D-Glucose 1-phosphate <=> D-Glucose 6-phosphate (R08639, EC 5.4.2.2). Catalysed by phosphoglucomutase: HAALTHF_29670n; phosphomannomutase / phosphoglucomutase: algC (HAALTHF_01790n).
* 1D-myo-Inositol 3-phosphate => myo-Inositol. 1D-myo-Inositol 3-phosphate + H2O <=> myo-Inositol + Orthophosphate (R01187, EC 3.1.3.25). Catalysed by myo-inositol-1(or 4)-monophosphatase: suhB (HAALTHF_54930n), HAALTHF_38920n, HAALTHF_38930n.

Modules complete in this genome
* dTDP-L-Rha biosynthesis, Glc-1P => dTDP-L-Rha (M00793)
